Organism: Pelobium manganitolerans. Proteins placed by automatic annotation (unreviewed entries).

Sub-pathway: CMP-3-deoxy-D-manno-octulosonate from 3-deoxy-D-manno-octulosonate and CTP
Step 1 of 1: 3-deoxy-manno-octulosonate cytidylyltransferase (EC 2.7.7.38). Genes: kdsB (BCY91_04140, A0A419S5F8)
  3-deoxy-alpha-D-manno-oct-2-ulosonate + CTP = CMP-3-deoxy-beta-D-manno-octulosonate + diphosphate [RHEA:23448]

Pathway: CMP-3-deoxy-D-manno-octulosonate biosynthesis (nucleotide-sugar biosynthesis) in Pelobium manganitolerans.
